CMP-3-deoxy-D-manno-octulosonate biosynthesis in Pustulibacterium marinum

Class: Nucleotide-sugar biosynthesis. Proteins placed by automatic annotation (unreviewed entries).

Sub-pathway: CMP-3-deoxy-D-manno-octulosonate from 3-deoxy-D-manno-octulosonate and CTP
Step 1 of 1: 3-deoxy-manno-octulosonate cytidylyltransferase (EC 2.7.7.38). Genes: kdsB (SAMN05216480_10394, A0A1I7G2Y8)
  3-deoxy-alpha-D-manno-oct-2-ulosonate + CTP = CMP-3-deoxy-beta-D-manno-octulosonate + diphosphate [RHEA:23448]
